A KEGG organism pathway
Organism: Crocuta crocuta (spotted hyena) (Eukaryotes > Animals > Mammals > Carnivora)
The steps and any description are KEGG's general ones. This genome's genes are matched to them by orthology.
Only part of this genome's gene assignments is listed here.

Interactions and regulation (reference wiring, genes placed by orthology)
- Key: -> activation, -| inhibition, => induced expression, =| repressed expression, --- binding, -+- dissociation, ..> indirect effect, -/- lost interaction, ... state change.
- PTCH1 -| SMO
- STK36 -| SUFU
- GRK6/GRK5/144220355 [GRK4_5_6] -> SMO (phosphorylation)
- PRKACA/PRKACB -> SMO (phosphorylation)
- CSNK1A1/144222572 [CSNK1A] -> SMO (phosphorylation)

Genes
- GSK3B (144242007): glycogen synthase kinase 3 beta [K03083; EC 2.7.11.26]
- SKP1 (144235193): S-phase kinase-associated protein 1 [K03094]
- CUL1 (144242985): cullin 1 [K03347]
- BTRC (144218448): F-box and WD-40 domain protein 1/11 [K03362]
- FBXW11 (144225997): F-box and WD-40 domain protein 1/11 [K03362]
- RBX1 (144226486): E3 ubiquitin-protein ligase RBX1 [K03868; EC 2.3.2.32]
- 144238406: E3 ubiquitin-protein ligase RBX1 [K03868; EC 2.3.2.32]
- CUL3 (144218609): cullin 3 [K03869]
- PRKACA (144232647): protein kinase A [K04345; EC 2.7.11.11]
- PRKACB (144237388): protein kinase A [K04345; EC 2.7.11.11]
- BMP4 (144235516): bone morphogenetic protein 4 [K04662]
- PTCH1 (144219489): patched 1 [K06225]
- SMO (144237092): smoothened [K06226]
- STK36 (144218743): fused [K06228; EC 2.7.11.1]
- SUFU (144218476): suppressor of fused [K06229]
- 144220355: G protein-coupled receptor kinase [K08291; EC 2.7.11.16]
- GRK6 (144225942): G protein-coupled receptor kinase [K08291; EC 2.7.11.16]
- GRK5 (144244288): G protein-coupled receptor kinase [K08291; EC 2.7.11.16]
- 144222572: casein kinase 1, alpha [K08957; EC 2.7.11.1]
- CSNK1A1 (144235469): casein kinase 1, alpha [K08957; EC 2.7.11.1]
- SPOPL (144234457): speckle-type POZ protein [K10523]
- SPOP (144242102): speckle-type POZ protein [K10523]
- DISP1 (144244533): protein dispatched 1 [K24680]

This pathway is Hedgehog signaling pathway - fly - Crocuta crocuta (spotted hyena).
KEGG pathway ccru04341
Class: Environmental Information Processing > Signal transduction
